Integrated stress response (ISR) signaling pathway - Aminipila butyrica
KEGG pathway abut04156
Organism: Aminipila butyrica (Prokaryotes > Bacteria > Clostridia > Aminipila)
Projected from a reference pathway through KEGG orthologs, so not all of it need apply to this organism.
Class: Cellular Processes > Cell growth and death

[Genes]
* htpG (Ami103574_04985): molecular chaperone HtpG [K04079]
* htpG (Ami103574_14095): molecular chaperone HtpG [K04079]
* Ami103574_11865: tRNA-Ile [K14230]
* Ami103574_12435: tRNA-Met [K14230]
* Ami103574_12585: tRNA-Met [K14230]
* dnaK (Ami103574_09565): molecular chaperone DnaK [K04043]
* groL (Ami103574_14325): chaperonin GroEL [K04077; EC 5.6.1.7]
